Isoprenoid biosynthesis in Verminephrobacter eiseniae EF01-2

Genome GCF_000015565.1 (Betaproteobacteria); 13 of 18 orthologous groups present.

- GlpA, Glycerol-3-phosphate dehydrogenase (COG0578; EC 1.1.5.3): VEIS_RS09880 (WP_011809776.1, 581 aa)
- GpsA, Glycerol-3-phosphate dehydrogenase (COG0240; EC 1.1.1.94): VEIS_RS00215 (WP_011807854.1, 336 aa), VEIS_RS07615 (WP_011809329.1, 360 aa)
- DAK1, Dihydroxyacetone kinase (COG2376; EC 2.7.1.29;EC 2.7.1.121): VEIS_RS10015 (WP_198138041.1, 610 aa)
- GldA, Glycerol dehydrogenase (COG0371; EC 1.1.1.6): VEIS_RS04415 (WP_198137955.1, 369 aa), VEIS_RS09205 (WP_011809642.1, 371 aa)
- Idi, Isopentenyldiphosphate isomerase (COG1443; EC 5.3.3.2): VEIS_RS10915 (WP_041950756.1, 278 aa)
- LldD, Isopentenyl-diphosphate delta-isomerase (COG1304; EC 5.3.3.2): VEIS_RS14990 (WP_011810811.1, 395 aa), VEIS_RS15460 (WP_041950087.1, 387 aa)
- Dxr, 1-deoxy-D-xylulose 5-phosphate reductoisomerase (COG0743; EC 1.1.1.267): VEIS_RS07030 (WP_011809212.1, 394 aa)
- IspA, Geranylgeranyl pyrophosphate synthase (COG0142; EC 2.5.1.10): VEIS_RS15955 (WP_011811004.1, 314 aa), VEIS_RS18955 (WP_011811612.1, 342 aa)
- IspD, 2-C-methyl-D-erythritol 4-phosphate cytidylyltransferase (COG1211; EC 2.7.7.60): VEIS_RS21080 (WP_049773987.1, 282 aa)
- IspE, 4-diphosphocytidyl-2-C-methyl-D-erythritol 2-phosphate synthase (COG1947; EC 2.7.1.148): VEIS_RS04695 (WP_011808743.1, 300 aa)
- IspF, 2-C-methyl-D-erythritol 2,4-cyclodiphosphate synthase (COG0245; EC 4.6.1.12): VEIS_RS21085 (WP_011812050.1, 183 aa)
- IspG, 4-hydroxy-3-methylbut-2-enyl diphosphate synthase IspG/GcpE (COG0821; EC 1.17.7.1;EC 1.17.7.3): VEIS_RS00410 (WP_011807892.1, 441 aa)
- IspH, 4-Hydroxy-3-methylbut-2-enyl diphosphate reductase IspH (COG0761; EC 1.17.7.4): VEIS_RS08050 (WP_011809416.1, 331 aa)
Not found in this genome: PksG (COG3425), HMG1 (COG1257), ERG12 (COG1577), ERG8 (COG3890), MVD1 (COG3407)
